Organism: Miltoncostaea marina SCSIO 60955, genome GCF_018141525.1 (Actinomycetota); 1 of 2 orthologous groups of one pathway present.

- AsnB, Asparagine synthetase B (glutamine-hydrolyzing) (COG0367; EC 6.3.5.4): ITJ85_RS09855 (WP_217912928.1, 594 aa)
  L-aspartate + L-glutamine + ATP + H2O = L-asparagine + L-glutamate + AMP + diphosphate + H(+)
Not found in this genome: AsnA (COG2502)

Pathway or system: Asparagine biosynthesis.
